Glycine biosynthesis in Neolewinella agarilytica

Class: Amino-acid biosynthesis. Proteins placed by automatic annotation (unreviewed entries).

Sub-pathway: glycine from L-serine
Step 1 of 1: glycine hydroxymethyltransferase (EC 2.1.2.1). Genes: glyA (SAMN05444359_10627, A0A1H9DJJ2)
  (6R)-5,10-methylene-5,6,7,8-tetrahydrofolate + glycine + H2O = (6S)-5,6,7,8-tetrahydrofolate + L-serine [RHEA:15481]
